Organism: Marinilabilia rubra. Proteins placed by automatic annotation (unreviewed entries).

Sub-pathway: 1,4-dihydroxy-2-naphthoate from chorismate
Step 2 of 7: 2-succinyl-5-enolpyruvyl-6-hydroxy-3-cyclohexene-1-carboxylic-acid synthase (EC 2.2.1.9). Genes: menD (DDZ16_16850, A0A2U2B506)
  isochorismate + 2-oxoglutarate + H(+) = 5-enolpyruvoyl-6-hydroxy-2-succinyl-cyclohex-3-ene-1-carboxylate + CO2 [RHEA:25593]
Step 6 of 7: 1,4-dihydroxy-2-naphthoyl-CoA synthase (EC 4.1.3.36). Genes: menB (DDZ16_16845, A0A2U2B515)
  2-succinylbenzoyl-CoA + H(+) = 1,4-dihydroxy-2-naphthoyl-CoA + H2O [RHEA:26562]

Pathway: 1,4-dihydroxy-2-naphthoate biosynthesis (quinol/quinone metabolism) in Marinilabilia rubra.
